MapMan bin: Solute transport > primary active transport > ABC superfamily
Species: Setaria viridis
Database: MapMan bin assignment (PLAZA 5.0)
Identifier: 24.1.3
Parent bin: Solute transport > primary active transport
Child terms with annotated genes: Solute transport > primary active transport > ABC superfamily > ABC1 family (57); Solute transport > primary active transport > ABC superfamily > ABC2 family (56)

Solute transport > primary active transport > ABC superfamily > ABC1 family (57):
- LOC117833699 (ABC transporter C family member 3)
- LOC117833834 (ABC transporter B family member 2)
- LOC117834125 (putative multidrug resistance protein)
- LOC117836418 (ABC transporter C family member 3)
- LOC117837389 (ABC transporter C family MRP4)
- LOC117838627 (ABC transporter B family member 25, mitochondrial)
- LOC117839004 (ABC transporter B family member 20)
- LOC117840243 (serine/threonine-protein kinase 1)
- LOC117842497 (ABC transporter B family member 28)
- LOC117844916 (putative multidrug resistance protein)
- LOC117845173 (ABC transporter B family member 11)
- LOC117845469 (putative multidrug resistance protein)
- LOC117845480 (putative multidrug resistance protein)
- LOC117845917 (putative multidrug resistance protein)
- LOC117848223 (ABC transporter D family member 1)
- LOC117848404 (ABC transporter B family member 21)
- LOC117848697 (ABC transporter B family member 11)
- LOC117848698 (ABC transporter B family member 21)
- LOC117849861 (ABC transporter C family member 8)
- LOC117851947 (ABC transporter C family member 8)
- LOC117852051 (ABC transporter C family member 10)
- LOC117853950 (ABC transporter C family member 13)
- LOC117854417 (ABC transporter B family member 4)
- LOC117854472 (ABC transporter B family member 4)
- LOC117854517 (ABC transporter B family member 4)
- LOC117854840 (ABC transporter B family member 21)
- LOC117854906 (ABC transporter C family member 4)
- LOC117855460 (ABC transporter B family member 11)
- LOC117855719 (putative ABC transporter B family member 8)
- LOC117855939 (ABC transporter B family member 26, chloroplastic)
- LOC117856017 (ABC transporter B family member 20)
- LOC117856840 (ABC transporter D family member 1)
- LOC117857472 (putative multidrug resistance protein)
- LOC117857625 (ABC transporter D family member 2, chloroplastic)
- LOC117857812 (putative ABC transporter C family member 15)
- LOC117857820 (ABC transporter C family member 3)
- LOC117857952 (ABC transporter B family member 9)
- LOC117859248 (ABC transporter B family member 9)
- LOC117862030 (ABC transporter B family member 19)
- LOC117862031 (ABC transporter B family member 14)
- LOC117862260 (ABC transporter B family member 1)
- LOC117862412 (ABC transporter C family member 2)
- LOC117862489 (ABC transporter C family member 4)
- LOC117862692 (putative ABC transporter C family member 15)
- LOC117862710 (ABC transporter C family member 4)
- LOC117862919 (putative ABC transporter C family member 15)
- LOC117863166 (ABC transporter B family member 19)
- LOC117863323 (putative multidrug resistance protein)
- LOC117863339 (putative ABC transporter C family member 15)
- LOC117863804 (ABC transporter C family member 4)
- LOC117863860 (ABC transporter B family member 19)
- LOC117863987 (ABC transporter B family member 29, chloroplastic)
- LOC117864061 (ABC transporter B family member 19)
- LOC117864606 (ABC transporter C family member 10)
- LOC117865921 (putative ABC transporter C family member 15)
- Sevir.2G043300
- Sevir.3G163501

Solute transport > primary active transport > ABC superfamily > ABC2 family (56):
- LOC117860689 (ABC transporter G family member 45)
- LOC117840221 (ABC transporter G family member 6)
- LOC117847767 (ABC transporter A family member 7)
- LOC117855311 (ABC transporter G family member 6)
- LOC140221320 (ABC transporter G family member 39)
- LOC117853809 (ABC transporter G family member 28)
- LOC117851585 (ABC transporter A family member 8)
- LOC117856821 (ABC transporter G family member 37)
- LOC117859293 (ABC transporter G family member 36)
- Sevir.4G219402
- LOC117857171 (ABC transporter G family member 31)
- LOC117838098 (ABC transporter A family member 10)
- LOC117835874 (ABC transporter G family member 5)
- LOC117857687 (ABC transporter G family member 7)
- LOC117833745 (ABC transporter G family member 25)
- LOC117843770 (ABC transporter G family member 53)
- LOC117863706 (ABC transporter G family member 41)
- LOC117850139 (ABC transporter G family member 1)
- LOC117837934 (ABC transporter G family member 28)
- LOC117853773 (ABC transporter G family member 26)
- LOC117838321 (ABC transporter G family member 22)
- LOC117838737 (ABC transporter G family member 41)
- LOC117851426 (ABC transporter G family member 4)
- LOC117857956 (ABC transporter G family member 38)
- LOC117840203 (ABC transporter G family member 50)
- LOC117839576 (ABC transporter G family member 50)
- LOC117861073 (ABC transporter A family member 2)
- LOC117842023 (ABC transporter G family member 43)
- LOC117846559 (ABC transporter G family member 45)
- LOC117852171 (ABC transporter G family member 36)
- LOC117855480 (ABC transporter G family member 10)
- LOC117844918 (ABC transporter A family member 8)
- LOC117859887 (ABC transporter A family member 7)
- LOC117865347 (ABC transporter G family member 25)
- LOC117839190 (ABC transporter G family member 3)
- LOC117846329 (ABC transporter G family member 1)
- LOC117864329 (ABC transporter G family member 41)
- LOC117863879 (ABC transporter G family member 11)
- LOC117863044 (ABC transporter G family member 1)
- LOC117847582 (ABC transporter G family member 1)
- LOC117859294 (ABC transporter G family member 36)
- LOC117860335 (ABC transporter A family member 8)
- LOC117847579 (ABC transporter G family member 23)
- LOC117855770 (ABC transporter G family member 35)
- LOC117849704 (ABC transporter G family member 12)
- LOC117842654 (ABC transporter G family member 36)
- LOC117861325 (ABC transporter G family member 14)
- LOC117835505 (ABC transporter G family member 51)
- LOC117851587 (ABC transporter G family member 42)
- LOC117836170 (ABC transporter G family member 48)
- LOC117847144 (ABC transporter G family member 1)
- LOC117839172 (ABC transporter G family member 25)
- LOC117845843 (ABC transporter A family member 8)
- LOC117848454 (ABC transporter G family member 5)
- LOC117842547 (ABC transporter G family member 1)
- LOC117841035 (ABC transporter G family member 11)
